Pathway: Protein processing in endoplasmic reticulum - Sinocyclocheilus anshuiensis
KEGG pathway sanh04141
Organism: Sinocyclocheilus anshuiensis (Eukaryotes > Animals > Fishes > Cypriniformes)
Derived from the reference map by orthology, which does not show that the pathway is active here.
Class: Genetic Information Processing > Folding, sorting and degradation

The endoplasmic reticulum (ER) is a subcellular organelle where proteins are folded with the help of lumenal chaperones. Newly synthesized peptides enter the ER via the sec61 pore and are glycosylated. Correctly folded proteins are packaged into transport vesicles that shuttle them to the Golgi complex. Misfolded proteins are retained within the ER lumen in complex with molecular chaperones. Proteins that are terminally misfolded bind to BiP and are directed toward degradation through the proteasome in a process called ER-associated degradation (ERAD). Accumulation of misfolded proteins in the ER causes ER stress and activates a signaling pathway called the unfolded protein response (UPR). In certain severe situations, however, the protective mechanisms activated by the UPR are not sufficient to restore normal ER function and cells die by apoptosis.

[Interactions and regulation (reference wiring, genes placed by orthology)]
107657312 [SEC13] group (107657312 [SEC13], 107691189 [SEC13], 107659695 [SEC31], 107683464 [SEC31], 107688052 [SEC31], 107702588 [SEC31]) binds sec23b group (sec23b, sec24d, 107659946 [SEC23], 107689296 [SEC23], 107693184 [SEC23], 107654639 [SEC24], 107657199 [SEC24], 107659096 [SEC24], 107662171 [SEC24], 107668452 [SEC24], 107684100 [SEC24], 107690934 [SEC24], 107696053 [SEC24], 107704651 [SEC24]) and sar1aa group (sar1aa, 107657201 [SAR1], 107668454 [SAR1], 107668793 [SAR1], 107673926 [SAR1]).
preb/107689009 [PREB] activates sar1aa group.
ero1b/107679999 [ERO1L]/107693134 [ERO1L] activates p4hb group (p4hb, txndc5, 107701207 [PDIA1], 107686698 [PDIA4], 107695410 [PDIA4], 107693218 [PDIA6], 107696113 [PDIA6], 107678545 [TXNDC5]).
107653425 [BCAP31] group (107653425 [BCAP31], 107674338 [BCAP31], 107656426 [BCAP29], 107658955 [BCAP29]) binds the complex of ssr1 group (ssr1, 107690869 [SSR1], 107656630 [SSR2], 107667782 [SSR2], 107671067 [SSR3], 107675610 [SSR3], 107657031 [SSR4], 107671948 [SSR4]) + sec61a1a group (sec61a1a, 107657870 [SEC61A], 107666996 [SEC61A], 107667387 [SEC61A], 107657724 [SEC61B], 107687816 [SEC61B], 107686695 [SEC61G], 107695396 [SEC61G], 107695412 [SEC61G]).
svip/107677443 [SVIP] inhibits ubxn1 group (ubxn1, ubxn8, nsfl1c, 107660275 [UBXN1_4], 107676523 [UBXN1_4], 107685417 [UBXN1_4], 107667622 [UBXN2A], 107697178 [UBXN2A], 107679838 [UBXN6], 107699423 [UBXN6], 107657023 [NSFL1C]) and 107684105 [NPLOC4]/107690944 [NPLOC4].
svip/107677443 [SVIP] binds vcp/107681079 [VCP]/107703743 [VCP].
ubxn1 group binds vcp/107681079 [VCP]/107703743 [VCP].
107684105 [NPLOC4]/107690944 [NPLOC4] binds vcp/107681079 [VCP]/107703743 [VCP] and 107670987 [UFD1]/107699633 [UFD1].
eif2ak3 activates 107655313 [EIF2S1] group (107655313 [EIF2S1], 107657741 [EIF2S1], 107669459 [EIF2S1], 107704056 [EIF2S1]) by phosphorylation.
eif2ak3 activates 107657385 [NFE2L2] group (107657385 [NFE2L2], 107660051 [NFE2L2], 107671308 [NFE2L2], 107677604 [NFE2L2]).
107655313 [EIF2S1] group activates atf4a group (atf4a, 107656792 [ATF4], 107662376 [ATF4], 107676728 [ATF4]).
atf4a group activates ddit3/107681268 [DDIT3].
ddit3/107681268 [DDIT3] inhibits bcl2b/107677290 [BCL2]/107697692 [BCL2].
107657385 [NFE2L2] group activates ddit3/107681268 [DDIT3].
wfs1b/wfs1a/107666128 [WFS1] inhibits atf6 group (atf6, 107696152 [ATF6A], 107693772 [ATF6B], 107703634 [ATF6B]).
atf6 group activates ddit3/107681268 [DDIT3].
ern2 group (ern2, ern1, 107664531 [ERN1], 107702527 [ERN1]) activates traf2b group (traf2b, 107654304 [TRAF2], 107681247 [TRAF2], 107690679 [TRAF2], 107697985 [TRAF2]).
traf2b group activates map3k5 group (map3k5, 107660504 [MAP3K5], 107700717 [MAP3K5], 107704978 [MAP3K5]).
map3k5 group activates 107676852 [MAP2K7]/107692141 [MAP2K7].
107676852 [MAP2K7]/107692141 [MAP2K7] activates mapk10 group (mapk10, mapk8a, 107653969 [JNK], 107667593 [JNK], 107673832 [JNK], 107673914 [JNK], 107693656 [JNK], 107701924 [JNK]).
bcl2b/107677290 [BCL2]/107697692 [BCL2] inhibits 107654525 [BAX] group (107654525 [BAX], 107658414 [BAX], 107658416 [BAX], 107658432 [BAX], 107674732 [BAX], 107679719 [BAX], 107686821 [BAX], 107693506 [BAX]).
107654525 [BAX] group activates capn12 group (capn12, capn2a, 107655377 [CAPN1], 107659327 [CAPN1], 107662629 [CAPN1], 107664433 [CAPN1], 107676389 [CAPN1], 107679188 [CAPN1], 107693804 [CAPN1], 107703864 [CAPN1], 107655329 [CAPN2], 107655374 [CAPN2], 107655376 [CAPN2], 107655378 [CAPN2], 107659324 [CAPN2], 107659328 [CAPN2], 107676365 [CAPN2]).

[Genes]
map3k5 (107653159): mitogen-activated protein kinase kinase kinase 5-like [K04426; EC 2.7.11.25]
107653425: B-cell receptor-associated protein 31 [K14009]
107653465: hsp70-binding protein 1-like [K09562]
107653690: dnaJ homolog subfamily C member 5-like [K09525]
stt3a (107653713): dolichyl-diphosphooligosaccharide--protein glycosyltransferase subunit STT3A [K07151; EC 2.4.99.18]
107653969: mitogen-activated protein kinase 8 isoform X1 [K04440; EC 2.7.11.24]
107654054: ubiquitin-conjugating enzyme E2 D4-like isoform X1 [K06689; EC 2.3.2.23]
cryaa (107654264): alpha-crystallin A chain isoform X1 [K09541]
107654304: TNF receptor-associated factor 2-like [K03173; EC 2.3.2.27]
fbxo2 (107654389): F-box protein 2 [K10099]
107654414: F-box protein 2 [K10099]
107654525: apoptosis regulator BAX-like [K02159]
107654639: protein transport protein SEC24 [K14007]
107654662: oligosaccharyltransferase complex subunit OSTC [K26501]
107654972: endoplasmic reticulum lectin 1 [K14008]
107654983: ribosome-binding protein 1 [K14000]
107655160: transmembrane protein 258 [K26502]
107655313: translation initiation factor 2 subunit 1 [K03237]
107655329: calpain-2 catalytic subunit-like [K03853; EC 3.4.22.53]
107655374: calpain-2 catalytic subunit-like [K03853; EC 3.4.22.53]
107655376: calpain-2 catalytic subunit-like [K03853; EC 3.4.22.53]
107655377: calpain-1 catalytic subunit-like isoform X1 [K01367; EC 3.4.22.52]
107655378: calpain-2 catalytic subunit-like [K03853; EC 3.4.22.53]
107655391: ribosome-binding protein 1 [K14000]
107655477: UDP-glucose:glycoprotein glucosyltransferase 2-like [K11718; EC 2.4.1.-]
107656141: cullin 1 [K03347]
107656153: dnaJ homolog subfamily C member 5-like [K09525]
107656288: endoplasmin-like [K09487]
107656426: B-cell receptor-associated protein 29 [K28771]
tusc3 (107656570): tumor suppressor candidate 3 isoform X1 [K19478]
107656630: translocon-associated protein subunit beta [K13250]
107656677: translocating chain-associated membrane protein 1 [K14010]
ckap4 (107656687): cytoskeleton-associated protein 4 [K13999]
107656792: cyclic AMP-dependent transcription factor ATF-4 [K04374]
107657006: F-box protein 6 [K10100]
107657023: UBX domain-containing protein 1 [K14012]
107657031: translocon-associated protein subunit delta [K04571]
107657050: dnaJ homolog subfamily C member 5-like isoform X1 [K09525]
107657062: F-box protein 6 [K10100]
107657199: protein transport protein SEC24 [K14007]
107657201: GTP-binding protein SAR1 [K07953; EC 3.6.5.-]
107657312: protein SEC13 homolog [K14004]
107657385: nuclear factor erythroid 2-related factor 2-like isoform X1 [K05638]
capn12 (107657473): calpain-1 catalytic subunit-like [K01367; EC 3.4.22.52]
107657636: dolichyl-diphosphooligosaccharide--protein glycosyltransferase subunit KCP2 [K28202]
107657695: Derlin-1 [K11519]
107657724: protein transport protein SEC61 subunit beta [K09481]
107657741: translation initiation factor 2 subunit 1 [K03237]
107657818: ER degradation enhancer, mannosidase alpha-like 1 [K10084]
tram1 (107657822): translocating chain-associated membrane protein 1 [K14010]
107657870: protein transport protein SEC61 subunit alpha [K10956]
107657889: calreticulin-like [K08057]
107658234: mannosyl-oligosaccharide 1,2-alpha-mannosidase IB-like [K01230; EC 3.2.1.113]
107658414: apoptosis regulator R1-like [K02159]
107658416: uncharacterized protein LOC107658416 [K02159]
107658432: apoptosis regulator BAX-like [K02159]
rpn2 (107658644): dolichyl-diphosphooligosaccharide--protein glycosyltransferase subunit 2 isoform X1 [K12667]
107658810: endoplasmin [K09487]
107658955: B-cell receptor-associated protein 29 [K28771]
107659096: protein transport protein SEC24 [K14007]
sel1l (107659197): SEL1 protein [K14026]
107659324: calpain-2 catalytic subunit-like [K03853; EC 3.4.22.53]
107659327: calpain-1 catalytic subunit-like isoform X1 [K01367; EC 3.4.22.52]
107659328: calpain-2 catalytic subunit-like [K03853; EC 3.4.22.53]
107659340: ribosome-binding protein 1 [K14000]
107659352: translocation protein SEC62 [K12275]
hspbp1 (107659576): hsp70-binding protein 1 [K09562]
sar1aa (107659671): GTP-binding protein SAR1 [K07953; EC 3.6.5.-]
107659693: dnaJ homolog subfamily B member 12-like isoform X1 [K09518]
107659695: protein transport protein SEC31 [K14005]
107659867: E3 ubiquitin-protein ligase AMFR-like [K10636; EC 2.3.2.36]
dnajb11 (107659888): dnaJ homolog subfamily B member 11 [K09517]
107659907: alpha-crystallin B chain-like [K09542]
107659946: protein transport protein SEC23 [K14006]
107660015: ubiquitin-conjugating enzyme E2 G2-like [K04555; EC 2.3.2.23]
107660051: nuclear factor erythroid 2-related factor 2-like [K05638]
107660164: ubiquitin-conjugating enzyme E2 D2-like [K06689; EC 2.3.2.23]
107660275: UBX domain-containing protein 1/4 [K24348]
107660504: mitogen-activated protein kinase kinase kinase 5-like isoform X1 [K04426; EC 2.7.11.25]
107660519: ubiquitin-conjugating enzyme E2 J1-like [K10578; EC 2.3.2.23]
plaa (107660709): phospholipase A-2-activating protein [K14018]
107660841: UV excision repair protein RAD23 homolog B-like [K10839]
wfs1b (107661056): wolfamin [K14020]
ero1b (107661156): ERO1-like protein beta isoform X1 [K10976; EC 1.8.4.-]
107661453: protein disulfide-isomerase A3-like [K08056; EC 5.3.4.1]
107661470: endoplasmic reticulum mannosyl-oligosaccharide 1,2-alpha-mannosidase-like [K23741; EC 3.2.1.209]
107661556: ER degradation enhancer, mannosidase alpha-like 3 [K10086]
skp1 (107661767): S-phase kinase-associated protein 1 [K03094]
107661866: dnaJ homolog subfamily B member 1-like [K09507]
107661955: phospholipase A-2-activating protein [K14018]
107662004: lectin, mannose-binding 2 [K10082]
107662029: E3 ubiquitin-protein ligase synoviolin-like [K10601; EC 2.3.2.27]
107662060: neutral alpha-glucosidase AB-like isoform X1 [K05546; EC 3.2.1.207]
107662171: protein transport protein SEC24 [K14007]
107662211: lectin, mannose-binding 1 [K10080]
107662252: selenoprotein S [K14025]
mapk10 (107662288): mitogen-activated protein kinase 10 isoform X1 [K04440; EC 2.7.11.24]
107662376: cyclic AMP-dependent transcription factor ATF-4 [K04374]
107662629: calpain-1 catalytic subunit-like [K01367; EC 3.4.22.52]
107662768: heat shock cognate 71 kDa protein-like [K03283]
107662843: dnaJ homolog subfamily A member 2-like [K09503]
107663087: dolichyl-diphosphooligosaccharide---protein glycosyltransferase subunit MAGT1/TUSC3 [K19478]
ube2d1a (107663272): ubiquitin-conjugating enzyme E2 D4-like [K06689; EC 2.3.2.23]
107663526: cullin 1 [K03347]
dad1 (107663540): dolichyl-diphosphooligosaccharide--protein glycosyltransferase subunit DAD1 [K12668]
107663636: dnaJ homolog subfamily C member 5-like [K09525]
107663778: alpha-crystallin B chain-like [K09542]
107663813: UDP-glucose:glycoprotein glucosyltransferase 2-like [K11718; EC 2.4.1.-]
dnajc3a (107663878): dnaJ homolog subfamily C member 3-like [K09523]
107664076: E3 ubiquitin-protein ligase MARCH6-like [K10661; EC 2.3.2.27]
107664079: BAG family molecular chaperone regulator 1-like [K09555]
107664234: ubiquitin-conjugating enzyme E2 J2-like [K04554; EC 2.3.2.23]
107664304: Derlin-2/3 [K13989]
107664433: calpain-1 catalytic subunit-like [K01367; EC 3.4.22.52]
ube2g1a (107664516): ubiquitin-conjugating enzyme E2 G1 isoform X1 [K10575; EC 2.3.2.23]
107664531: serine/threonine-protein kinase/endoribonuclease IRE1-like [K08852; EC 2.7.11.1, 3.1.26.-]
txndc5 (107664668): thioredoxin domain-containing protein 5 [K13984; EC 5.3.4.1]
syvn1 (107664765): E3 ubiquitin-protein ligase synoviolin isoform X1 [K10601; EC 2.3.2.27]
107664785: lectin, mannose-binding 2 [K10082]
107665378: SEL1 protein [K14026]
ubxn8 (107665469): UBX domain-containing protein 8 [K24351]
107665908: mannosyl-oligosaccharide 1,2-alpha-mannosidase IA-like [K01230; EC 3.2.1.113]
107666128: wolfamin [K14020]
ube2d3 (107666513): ubiquitin-conjugating enzyme E2 D2 isoform X1 [K06689; EC 2.3.2.23]
atf4a (107666712): cyclic AMP-dependent transcription factor ATF-4 [K04374]
107666808: dolichyl-diphosphooligosaccharide--protein glycosyltransferase subunit STT3B-like [K07151; EC 2.4.99.18]
107666987: ER degradation enhancer, mannosidase alpha-like 1 [K10084]
107666996: protein transport protein SEC61 subunit alpha [K10956]
107667076: ubiquitin-conjugating enzyme E2 D2-like isoform X1 [K06689; EC 2.3.2.23]
stub1 (107667094): STIP1 homology and U box-containing protein 1-like [K09561; EC 2.3.2.27]
107667387: protein transport protein SEC61 subunit alpha [K10956]
107667395: protein OS-9 [K10088]
107667459: calnexin-like isoform X1 [K08054]
derl3 (107667536): Derlin-2/3 [K13989]
107667593: mitogen-activated protein kinase 9-like isoform X1 [K04440; EC 2.7.11.24]
107667622: UBX domain-containing protein 2A [K24349]
107667665: alpha-crystallin A chain-like [K09541]
107667782: translocon-associated protein subunit beta [K13250]
107668030: heat shock 70 kDa protein-like [K03283]
dnajc5aa (107668106): dnaJ homolog subfamily C member 5-like [K09525]
107668300: dolichyl-diphosphooligosaccharide--protein glycosyltransferase subunit STT3B [K07151; EC 2.4.99.18]
107668399: dnaJ homolog subfamily B member 2-like isoform X1 [K09508]
107668452: protein transport protein SEC24 [K14007]
107668454: GTP-binding protein SAR1 [K07953; EC 3.6.5.-]
107668793: GTP-binding protein SAR1 [K07953; EC 3.6.5.-]
mapk8a (107668799): mitogen-activated protein kinase 8B isoform X1 [K04440; EC 2.7.11.24]
dnajb12a (107668821): dnaJ homolog subfamily B member 12-like [K09518]
107668846: mannosyl-oligosaccharide 1,2-alpha-mannosidase IB-like [K01230; EC 3.2.1.113]
107669003: dolichyl-diphosphooligosaccharide---protein glycosyltransferase subunit 2 (ribophorin II) [K12667]
hsp90ab1 (107669433): heat shock protein HSP 90-beta [K04079]
107669459: translation initiation factor 2 subunit 1 [K03237]
p4hb (107669525): protein disulfide-isomerase [K09580; EC 5.3.4.1]
107669573: E3 ubiquitin-protein ligase parkin-like isoform X1 [K04556; EC 2.3.2.31]
dnajb1a (107670512): dnaJ homolog subfamily B member 1-like [K09507]
107670987: ubiquitin fusion degradation protein 1 homolog [K14016]
107671067: translocon-associated protein subunit gamma [K13251]
107671130: ubiquitin-conjugating enzyme E2 D4-like [K06689; EC 2.3.2.23]
107671308: nuclear factor erythroid 2-related factor 2-like isoform X1 [K05638]
eif2ak3 (107671339): eukaryotic translation initiation factor 2-alpha kinase 3 [K08860; EC 2.7.11.1]
mbtps2 (107671355): membrane-bound transcription factor site-2 protease [K07765; EC 3.4.24.85]
ubqln4 (107671435): ubiquilin-4 [K04523]
107671642: protein disulfide-isomerase A3-like [K08056; EC 5.3.4.1]
bcl2b (107671740): apoptosis regulator Bcl-2 [K02161]
107671948: translocon-associated protein subunit delta [K04571]
107671949: F-box protein 6 [K10100]
107672029: dnaJ homolog subfamily C member 5-like isoform X1 [K09525]
nsfl1c (107672052): NSFL1 cofactor p47 [K14012]
rbx1 (107672143): E3 ubiquitin-protein ligase RBX1 [K03868; EC 2.3.2.32]
107672278: membrane-bound transcription factor site-1 protease-like [K08653; EC 3.4.21.112]
107672290: homocysteine-responsive endoplasmic reticulum-resident ubiquitin-like domain member 1 protein [K14027]
107673085: dolichyl-diphosphooligosaccharide---protein glycosyltransferase subunit DDOST/WBP1 [K12670]
sec61a1a (107673516): protein transport protein SEC61 subunit alpha [K10956]
107673576: protein OS-9 [K10088]
107673832: mitogen-activated protein kinase 9-like isoform X1 [K04440; EC 2.7.11.24]
107673914: mitogen-activated protein kinase 8A isoform X1 [K04440; EC 2.7.11.24]
107673926: GTP-binding protein SAR1 [K07953; EC 3.6.5.-]
107673930: dnaJ homolog subfamily B member 12-like [K09518]
107674338: B-cell receptor-associated protein 31 [K14009]
prkcsh (107674703): glucosidase 2 subunit beta [K08288]
107674732: apoptosis regulator BAX-like [K02159]
107674840: transmembrane protein 258 [K26502]
107675096: dnaJ homolog subfamily C member 5-like isoform X1 [K09525]
107675389: UV excision repair protein RAD23 homolog A-like [K10839]
107675545: ribosome-binding protein 1 [K14000]
107675610: translocon-associated protein subunit gamma [K13251]
hsc70 (107675864): heat shock cognate 71 kDa protein-like isoform X1 [K03283]
107675875: alpha-crystallin B chain-like [K09542]
107675887: E3 ubiquitin-protein ligase RNF185-like isoform X1 [K10666; EC 2.3.2.27]
107676092: dnaJ homolog subfamily C member 10-like [K09530; EC 1.8.4.-]
dnaja1 (107676129): dnaJ homolog subfamily A member 1-like [K09502]
dnajc5ga (107676252): dnaJ homolog subfamily C member 5G isoform X1 [K09525]
107676365: calpain-2 catalytic subunit-like [K03853; EC 3.4.22.53]
107676389: calpain-1 catalytic subunit-like [K01367; EC 3.4.22.52]
canx (107676447): calnexin isoform X1 [K08054]
107676501: neutral alpha-glucosidase AB-like [K05546; EC 3.2.1.207]
107676523: UBX domain-containing protein 1/4 [K24348]
107676607: ER degradation enhancer, mannosidase alpha-like 3 [K10086]
vcp (107676650): transitional endoplasmic reticulum ATPase-like [K13525]
107676728: cyclic AMP-dependent transcription factor ATF-4 [K04374]
107676852: dual specificity mitogen-activated protein kinase kinase 7-like isoform X1 [K04431; EC 2.7.12.2]
107677290: apoptosis regulator Bcl-2 [K02161]
107677353: ubiquitin-conjugating enzyme E2 D2-like [K06689; EC 2.3.2.23]
107677381: ubiquitin-conjugating enzyme E2 D2-like [K06689; EC 2.3.2.23]
107677443: small VCP/p97-interacting protein [K14014]
107677604: transcription factor NF-E2 45 kDa subunit-like isoform X1 [K05638]
107677681: ataxin-3-like [K11863; EC 3.4.22.-]
sec23b (107678217): protein transport protein SEC23 [K14006]
ube2g2 (107678222): ubiquitin-conjugating enzyme E2 G2 [K04555; EC 2.3.2.23]
ube2d4 (107678444): ubiquitin-conjugating enzyme E2 D4 [K06689; EC 2.3.2.23]
107678545: thioredoxin domain-containing protein 5-like [K13984; EC 5.3.4.1]
107678568: dnaJ homolog subfamily C member 5-like [K09525]
107678683: UDP-glucose:glycoprotein glucosyltransferase 1-like [K11718; EC 2.4.1.-]
man1a1 (107678845): mannosyl-oligosaccharide 1,2-alpha-mannosidase IA [K01230; EC 3.2.1.113]
107679188: calpain-1 catalytic subunit-like [K01367; EC 3.4.22.52]
capn2a (107679193): calpain-2 catalytic subunit-like [K03853; EC 3.4.22.53]
107679486: translocation protein SEC63 homolog [K09540]
107679507: dolichyl-diphosphooligosaccharide--protein glycosyltransferase subunit STT3A-like [K07151; EC 2.4.99.18]
107679719: apoptosis regulator BAX-like [K02159]
107679838: UBX domain-containing protein 6 [K14011]
107679899: endoplasmic reticulum lectin 1 [K14008]
107679970: E3 ubiquitin-protein ligase AMFR-like [K10636; EC 2.3.2.36]
107679999: ERO1-like protein alpha [K10950; EC 1.8.4.-]
107680290: ubiquitin-conjugating enzyme E2 D2-like [K06689; EC 2.3.2.23]
ube2j1 (107680311): ubiquitin-conjugating enzyme E2 J1 [K10578; EC 2.3.2.23]
107680335: nucleotide exchange factor SIL1-like [K14001]
107680451: dolichyl-diphosphooligosaccharide---protein glycosyltransferase subunit 1 (ribophorin I) [K12666]
ubxn1 (107680628): UBX domain-containing protein 1/4 [K24348]
107680629: neutral alpha-glucosidase AB-like [K05546; EC 3.2.1.207]
107680960: nucleotide exchange factor SIL1-like [K14001]
bag2 (107681030): BAG family molecular chaperone regulator 2 isoform X1 [K09556]
107681079: transitional endoplasmic reticulum ATPase [K13525]
107681241: endoplasmic reticulum mannosyl-oligosaccharide 1,2-alpha-mannosidase-like [K23741; EC 3.2.1.209]
107681247: TNF receptor-associated factor 2-like [K03173; EC 2.3.2.27]
107681268: DNA damage-inducible transcript 3 [K04452]
ube4b (107681967): ubiquitin conjugation factor E4 B-like isoform X1 [K10597; EC 2.3.2.27]
107683100: ataxin-3-like [K11863; EC 3.4.22.-]
107683227: Derlin-2/3 [K13989]
107683464: protein transport protein SEC31 [K14005]
107683555: dnaJ homolog subfamily C member 3-like [K09523]
ddit3 (107683613): DNA damage-inducible transcript 3 protein [K04452]
107683622: UDP-glucose:glycoprotein glucosyltransferase 1-like [K11718; EC 2.4.1.-]
107684100: protein transport protein SEC24 [K14007]
107684105: nuclear protein localization protein 4 homolog [K14015]
traf2b (107684359): TNF receptor-associated factor 2 isoform X1 [K03173; EC 2.3.2.27]
107684396: translocation protein SEC62 [K12275]
107684897: translocating chain-associated membrane protein 1 [K14010]
107685417: UBX domain-containing protein 1/4 [K24348]
107686038: E3 ubiquitin-protein ligase MARCH6 [K10661; EC 2.3.2.27]
bag1 (107686087): BAG family molecular chaperone regulator 1 [K09555]
107686272: homocysteine-responsive endoplasmic reticulum-resident ubiquitin-like domain member 1 protein [K14027]
107686376: 78 kDa glucose-regulated protein-like [K09490; EC 5.6.1.10]
107686377: 78 kDa glucose-regulated protein-like [K09490; EC 5.6.1.10]
107686379: 78 kDa glucose-regulated protein-like [K09490; EC 5.6.1.10]
dnaja2b (107686561): dnaJ homolog subfamily A member 2-like [K09503]
107686695: protein transport protein SEC61 subunit gamma and related proteins [K07342]
107686696: cullin 1 [K03347]
107686698: protein disulfide-isomerase A4-like [K09582; EC 5.3.4.1]
107686821: apoptosis regulator BAX-like [K02159]
107686891: ubiquitin-conjugating enzyme E2 G1-like [K10575; EC 2.3.2.23]
107687002: heat shock 70 kDa protein [K03283]
stub1 (107687053): E3 ubiquitin-protein ligase CHIP [K09561; EC 2.3.2.27]
hspa5 (107687227): 78 kDa glucose-regulated protein isoform X1 [K09490; EC 5.6.1.10]
rnf185 (107687244): E3 ubiquitin-protein ligase RNF185 isoform X1 [K10666; EC 2.3.2.27]
107687429: dolichyl-diphosphooligosaccharide---protein glycosyltransferase subunit DDOST/WBP1 [K12670]
107687594: dolichyl-diphosphooligosaccharide---protein glycosyltransferase subunit DAD1/OST2 [K12668]
107687604: ataxin-3-like [K11863; EC 3.4.22.-]
107687816: protein transport protein SEC61 subunit beta [K09481]
calr3b (107687912): calreticulin-like [K08057]
dnajb12b (107688043): dnaJ homolog subfamily B member 12-like isoform X1 [K09518]
107688052: protein transport protein SEC31 [K14005]
man1c1 (107688186): mannosyl-oligosaccharide 1,2-alpha-mannosidase IC [K01230; EC 3.2.1.113]
107688227: ubiquilin [K04523]
107688325: peptide-N(4)-(N-acetyl-beta- glucosaminyl)asparagine amidase-like isoform X1 [K01456; EC 3.5.1.52]
dnajc1 (107688438): dnaJ homolog subfamily C member 1-like [K09521]
107688583: calnexin-like [K08054]
107688744: dnaJ homolog subfamily B member 2-like isoform X1 [K09508]
107689009: prolactin regulatory element-binding protein [K14003]
107689142: dolichyl-diphosphooligosaccharide---protein glycosyltransferase subunit MAGT1/TUSC3 [K19478]
107689296: protein transport protein SEC23 [K14006]
107689420: dnaJ homolog subfamily C member 1-like [K09521]
107689467: mannosyl-oligosaccharide glucosidase-like [K01228; EC 3.2.1.106]
107690604: dnaJ homolog subfamily B member 11-like [K09517]
107690671: endoplasmic reticulum mannosyl-oligosaccharide 1,2-alpha-mannosidase-like [K23741; EC 3.2.1.209]
107690679: TNF receptor-associated factor 2-like [K03173; EC 2.3.2.27]
107690732: dnaJ homolog subfamily A member 2-like [K09503]
107690869: translocon-associated protein subunit alpha [K13249]
107690934: protein transport protein SEC24 [K14007]
107690944: nuclear protein localization protein 4 homolog [K14015]
107691189: protein SEC13 homolog [K14004]
hyou1 (107691632): hypoxia up-regulated protein 1 [K09486]
107691633: heat shock cognate 71 kDa protein-like [K03283]
107691740: alpha-crystallin B chain-like [K09542]
derl2 (107691759): derlin-2 [K13989]
sec24d (107691847): protein transport protein Sec24D isoform X1 [K14007]
107691972: selenoprotein S [K14025]
107692141: dual specificity mitogen-activated protein kinase kinase 7-like isoform X1 [K04431; EC 2.7.12.2]
107692169: mannosyl-oligosaccharide glucosidase-like isoform X1 [K01228; EC 3.2.1.106]
107692187: dnaJ homolog subfamily A member 1-like [K09502]
107692276: ER degradation enhancer, mannosidase alpha-like 3 [K10086]
107692283: endoplasmic reticulum mannosyl-oligosaccharide 1,2-alpha-mannosidase-like [K23741; EC 3.2.1.209]
107692306: ubiquitin-conjugating enzyme E2 G1-like [K10575; EC 2.3.2.23]
107692486: dnaJ homolog subfamily C member 5-like [K09525]
ern2 (107692655): serine/threonine-protein kinase/endoribonuclease IRE2 [K08852; EC 2.7.11.1, 3.1.26.-]
wfs1a (107692704): wolfamin [K14020]
107692975: S-phase kinase-associated protein 1 [K03094]
107693134: ERO1-like protein alpha [K10950; EC 1.8.4.-]
107693184: protein transport protein SEC23 [K14006]
107693218: protein disulfide-isomerase A6-like [K09584; EC 5.3.4.1]
107693506: apoptosis regulator BAX-like [K02159]
107693656: mitogen-activated protein kinase 8B-like [K04440; EC 2.7.11.24]
107693772: cyclic AMP-dependent transcription factor ATF-6 beta [K09049]
107693804: calpain-1 catalytic subunit-like [K01367; EC 3.4.22.52]
107693805: translocating chain-associated membrane protein 1 [K14010]
107693979: hypoxia up-regulated protein 1-like [K09486]
107693988: heat shock cognate 71 kDa protein [K03283]
107694020: E3 ubiquitin-protein ligase RNF5-like [K10666; EC 2.3.2.27]
pdia8 (107694360): protein disulfide-isomerase A3-like [K08056; EC 5.3.4.1]
rad23b (107694545): UV excision repair protein RAD23 homolog B-like isoform X1 [K10839]
107694604: dnaJ homolog subfamily B member 1-like [K09507]
107694749: dolichyl-diphosphooligosaccharide--protein glycosyltransferase subunit STT3B-like [K07151; EC 2.4.99.18]
107694772: E3 ubiquitin-protein ligase RNF5-like [K10666; EC 2.3.2.27]
107694827: UV excision repair protein RAD23 homolog A-like [K10839]
107694882: ubiquitin thioesterase OTU1-like [K13719; EC 3.1.2.-]
mbtps1 (107694940): membrane-bound transcription factor site-1 protease-like [K08653; EC 3.4.21.112]
107695112: RING-box protein 1-like [K03868; EC 2.3.2.32]
107695396: protein transport protein SEC61 subunit gamma and related proteins [K07342]
107695409: cullin 1 [K03347]
107695410: protein disulfide-isomerase A4-like [K09582; EC 5.3.4.1]
107695412: protein transport protein SEC61 subunit gamma and related proteins [K07342]
107695533: ubiquitin-conjugating enzyme E2 D4-like [K06689; EC 2.3.2.23]
107695775: LOW QUALITY PROTEIN: ubiquitin conjugation factor E4 B-like [K10597; EC 2.3.2.27]
svip (107695939): small VCP/p97-interacting protein isoform X1 [K14014]
107696053: protein transport protein SEC24 [K14007]
107696113: protein disulfide-isomerase A6-like [K09584; EC 5.3.4.1]
107696131: translocation protein SEC63 homolog [K09540]
107696152: cyclic AMP-dependent transcription factor ATF-6 alpha [K09054]
107696263: protein disulfide-isomerase A3-like [K08056; EC 5.3.4.1]
107696378: E3 ubiquitin-protein ligase parkin-like [K04556; EC 2.3.2.31]
107696693: calreticulin-like [K08057]
107696895: peptide-N(4)-(N-acetyl-beta- glucosaminyl)asparagine amidase-like [K01456; EC 3.5.1.52]
edem2 (107697010): ER degradation enhancer, mannosidase alpha-like 2 [K10085]
107697158: mannosyl-oligosaccharide 1,2-alpha-mannosidase IA-like [K01230; EC 3.2.1.113]
107697178: UBX domain-containing protein 2A [K24349]
107697612: ubiquitin-conjugating enzyme E2 D2-like isoform X1 [K06689; EC 2.3.2.23]
107697692: apoptosis regulator Bcl-2 [K02161]
107697915: ubiquitin-conjugating enzyme E2 J2 [K04554; EC 2.3.2.23]
107697985: TNF receptor-associated factor 2-like isoform X1 [K03173; EC 2.3.2.27]
107698105: ubiquitin-conjugating enzyme E2 D4 [K06689; EC 2.3.2.23]
atf6 (107698395): cyclic AMP-dependent transcription factor ATF-6 alpha [K09054]
ssr1 (107698707): translocon-associated protein subunit alpha [K13249]
107699025: dnaJ homolog subfamily C member 10-like [K09530; EC 1.8.4.-]
rpn1 (107699351): dolichyl-diphosphooligosaccharide---protein glycosyltransferase subunit 1 (ribophorin I) [K12666]
107699423: UBX domain-containing protein 6 [K14011]
krtcap2 (107699483): keratinocyte-associated protein 2 [K28202]
107699495: Derlin-1 [K11519]
107699587: calreticulin-like [K08057]
107699633: ubiquitin fusion degradation protein 1 homolog [K14016]
107699783: ubiquitin thioesterase OTU1 [K13719; EC 3.1.2.-]
107700180: ER degradation enhancer, mannosidase alpha-like 3 [K10086]
107700717: mitogen-activated protein kinase kinase kinase 5-like isoform X1 [K04426; EC 2.7.11.25]
107701207: protein disulfide-isomerase-like [K09580; EC 5.3.4.1]
dnaja2a (107701235): dnaJ homolog subfamily A member 2-like [K09503]
cryaba (107701412): alpha-crystallin B chain-like [K09542]
107701566: alpha-crystallin A chain-like [K09542]
ern1 (107701911): serine/threonine-protein kinase/endoribonuclease IRE1 [K08852; EC 2.7.11.1, 3.1.26.-]
107701924: mitogen-activated protein kinase 10-like [K04440; EC 2.7.11.24]
107701961: lectin, mannose-binding 1 [K10080]
107702051: dnaJ homolog subfamily C member 3-like [K09523]
ostc (107702210): oligosaccharyltransferase complex subunit OSTC [K26501]
107702329: dolichyl-diphosphooligosaccharide---protein glycosyltransferase subunit MAGT1/TUSC3 [K19478]
107702527: serine/threonine-protein kinase/endoribonuclease IRE1-like isoform X1 [K08852; EC 2.7.11.1, 3.1.26.-]
107702588: protein transport protein SEC31 [K14005]
107702625: calreticulin-like [K08057]
107702626: UV excision repair protein RAD23 homolog B-like [K10839]
107702959: neutral alpha-glucosidase AB-like [K05546; EC 3.2.1.207]
107703311: protein kinase C substrate 80K-H [K08288]
hspa4l (107703472): heat shock 70 kDa protein 4L isoform X1 [K09485]
107703634: cyclic AMP-dependent transcription factor ATF-6 beta [K09049]
107703743: transitional endoplasmic reticulum ATPase-like [K13525]
107703757: dnaJ homolog subfamily B member 1-like [K09507]
107703864: calpain-1 catalytic subunit-like [K01367; EC 3.4.22.52]
preb (107703926): prolactin regulatory element-binding protein isoform X1 [K14003]
107704054: heat shock protein HSP 90-beta-like [K04079]
107704056: translation initiation factor 2 subunit 1 [K03237]
107704346: heat shock protein HSP 90-alpha 1-like [K04079]
107704347: heat shock protein HSP 90-alpha 1-like [K04079]
107704376: heat shock protein HSP 90-alpha isoform X1 [K04079]
107704377: heat shock protein HSP 90-alpha 1 [K04079]
107704496: UV excision repair protein RAD23 homolog B-like [K10839]
107704500: calreticulin-like [K08057]
107704651: protein transport protein SEC24 [K14007]
pdia7 (107704886): protein disulfide-isomerase A3-like [K08056; EC 5.3.4.1]
107704978: mitogen-activated protein kinase kinase kinase 5-like isoform X1 [K04426; EC 2.7.11.25]

[Compounds on the reference map, across all species]
Calcium cation; (Glc)3 (GlcNAc)2 (Man)9 (Asn)1; (Glc)1 (GlcNAc)2 (Man)9 (Asn)1; (GlcNAc)2 (Man)9 (Asn)1; (GlcNAc)2 (Man)5 (Asn)1; (GlcNAc)2 (Man)8 (Asn)1

[Related pathways]
N-Glycan biosynthesis; Proteasome; Protein export; Apoptosis
